Organism: Equus caballus

Ligands in cell-cell communication lists:
EFNA1: listed by ConnectomeDB2025; inferred from the human pair; PMID 11519828, 17634955, 19118217, 22568954
EFNA2: listed by ConnectomeDB2025; inferred from the human pair; PMID 22568954
EFNA3: listed by ConnectomeDB2025; inferred from the human pair; PMID 22568954
EFNA4: listed by ConnectomeDB2025; inferred from the human pair; PMID 22568954
EFNA5: listed by ConnectomeDB2025; inferred from the human pair; PMID 22568954

Receptor: EPHA1